Gut microbiome atlas model msp_1519: genome-scale metabolic model of unclassified Flavonifractor (metagenomic species pangenome msp_1519)
An automatically built model of a metagenomic species pangenome from the Human Gut Microbiome Atlas. It has no gene rules.

The model has 1423 reactions, 1448 metabolites and 0 genes. Metabolites by compartment: cytosol 1298, boundary 149, extracellularC 1.
The model file names no subsystems; reactions are grouped by the subsystem or pathway that their identifiers have in BiGG, VMH, KEGG or MetaCyc, so a group may be only a fragment of its pathway.

Subsystems (reactions, genes):
- Reactions with no subsystem: 370, 0
- Transport: 163, 0
- Exchange and demand reactions: 139, 0
- Purine metabolism: 58, 0
- Pyrimidine metabolism: 39, 0
- Cysteine and methionine metabolism: 29, 0
- Porphyrin and chlorophyll metabolism: 28, 0
- Fatty acid biosynthesis: 26, 0
- Glycolysis / Gluconeogenesis: 22, 0
- Alanine, aspartate and glutamate metabolism: 20, 0
- Glycine, serine and threonine metabolism: 18, 0
- Arginine and proline metabolism: 18, 0
- Amino sugar and nucleotide sugar metabolism: 17, 0
- Nicotinate and nicotinamide metabolism: 17, 0
- Aminoacyl-tRNA biosynthesis: 17, 0
- Galactose metabolism: 16, 0
- Pentose phosphate pathway: 16, 0
- Pentose and glucuronate interconversions: 15, 0
- Starch and sucrose metabolism: 14, 0
- Phenylalanine, tyrosine and tryptophan biosynthesis: 14, 0
- Lysine biosynthesis: 12, 0
- Valine, leucine and isoleucine biosynthesis: 12, 0
- Terpenoid backbone biosynthesis: 12, 0
- Pantothenate and CoA biosynthesis: 11, 0
- Glyoxylate and dicarboxylate metabolism: 11, 0
- Glycerolipid metabolism: 11, 0
- One carbon pool by folate: 11, 0
- Butanoate metabolism: 11, 0
- Drug metabolism - other enzymes: 11, 0
- Pyruvate metabolism: 10, 0
- Phenylalanine metabolism: 10, 0
- Thiamine metabolism: 10, 0
- Fructose and mannose metabolism: 10, 0
- Peptidoglycan biosynthesis: 10, 0
- Propanoate metabolism: 9, 0
- Ubiquinone and other terpenoid-quinone biosynthesis: 8, 0
- Methane metabolism: 7, 0
- Citrate cycle (TCA cycle): 7, 0
- Folate biosynthesis: 7, 0
- Glycerophospholipid metabolism: 7, 0
- Tyrosine metabolism: 7, 0
- Nitrogen metabolism: 6, 0
- Tryptophan metabolism: 6, 0
- Valine, leucine and isoleucine degradation: 6, 0
- Vitamin B6 metabolism: 5, 0
- Taurine and hypotaurine metabolism: 5, 0
- Glutathione metabolism: 5, 0
- Histidine metabolism: 5, 0
- Sphingolipid metabolism: 5, 0
- Cyanoamino acid metabolism: 5, 0
- Benzoate degradation: 5, 0
- Chloroalkane and chloroalkene degradation: 5, 0
- Riboflavin metabolism: 4, 0
- D-Glutamine and D-glutamate metabolism: 4, 0
- Streptomycin biosynthesis: 4, 0
- Sulfur metabolism: 4, 0
- Fatty Acid Degradation: 3, 0
- Carbon fixation in photosynthetic organisms: 3, 0
- Toluene degradation: 3, 0
- Ascorbate and aldarate metabolism: 3, 0
- Aminobenzoate degradation: 3, 0
- Xylene degradation: 3, 0
- Nitrotoluene degradation: 3, 0
- Synthesis and degradation of ketone bodies: 2, 0
- Lysine degradation: 2, 0
- beta-Alanine metabolism: 2, 0
- Fatty acid elongation: 2, 0
- C5-Branched dibasic acid metabolism: 2, 0
- Penicillin and cephalosporin biosynthesis: 2, 0
- Lipopolysaccharide biosynthesis: 2, 0
- Styrene degradation: 2, 0
- Atrazine degradation: 2, 0
- Butirosin and neomycin biosynthesis: 2, 0
- Naphthalene degradation: 2, 0
- adenosylcobalamin biosynthesis II (aerobic): 2, 0
- (aminomethyl)phosphonate degradation: 1, 0
- pyruvate fermentation to acetate and lactate I: 1, 0
- superoxide radicals degradation: 1, 0
- D-Alanine metabolism: 1, 0
- superpathway of chorismate metabolism: 1, 0
- S-methyl-5-thio-alpha-D-ribose 1-phosphate degradation II: 1, 0
- pentose phosphate pathway (oxidative branch) I: 1, 0
- sorbitol biosynthesis II: 1, 0
- beta-alanine biosynthesis II: 1, 0
- glycerol degradation V: 1, 0
- superpathway of (Kdo)2-lipid A biosynthesis: 1, 0
- succinoglycan biosynthesis: 1, 0
- sedoheptulose bisphosphate bypass: 1, 0
- L-lysine biosynthesis I: 1, 0
- superpathway of pentose and pentitol degradation: 1, 0
- superpathway of seleno-compound metabolism: 1, 0
- D-Arginine and D-ornithine metabolism: 1, 0
- lactose degradation II: 1, 0
- Selenocompound metabolism: 1, 0
- Phenylpropanoid biosynthesis: 1, 0
- Polycyclic aromatic hydrocarbon degradation: 1, 0
- Limonene and pinene degradation: 1, 0
- Biosynthesis of ansamycins: 1, 0
- oxalate degradation II: 1, 0
- long-chain fatty acid activation: 1, 0
- N-Glycan biosynthesis: 1, 0
- Inositol phosphate metabolism: 1, 0
- Glycosphingolipid biosynthesis - ganglio series: 1, 0
- UREA CYCLE: 1, 0
- vancomycin resistance I: 1, 0
- Biosynthesis of unsaturated fatty acids: 1, 0
- Tropane, piperidine and pyridine alkaloid biosynthesis: 1, 0
- enterobacterial common antigen biosynthesis: 1, 0
- superpathway of cytosolic glycolysis (plants), pyruvate dehydrogenase and TCA cycle: 1, 0
- superpathway of fatty acid biosynthesis II (plant): 1, 0
- superpathway of branched chain amino acid biosynthesis: 1, 0
- spermine and spermidine degradation I: 1, 0
- superpathway of phospholipid biosynthesis I (bacteria): 1, 0
- Flavone and flavonol biosynthesis: 1, 0
- 1,5-anhydrofructose degradation: 1, 0
- sulfide oxidation III (persulfide dioxygenase): 1, 0
- ketogluconate metabolism: 1, 0
- ATP biosynthesis: 1, 0
- L-leucine degradation I: 1, 0

Biomass reaction Biomass_Bacteria: 54.613 H2O + 59.98 ATP + 0.001787 NAD + 4.5e-05 NADH + 0.000335 NADPH + 0.000112 NADP + 0.000168 CoA + 0.01128 NH3 + 0.000223 FAD + 0.000223 Pyridoxal phosphate + 0.000223 S-Adenosyl-L-methionine + 0.000279 Acetyl-CoA + 0.2557 L-Glutamate + 0.000223 Heme + 0.003008 Mn2+ + 0.5953 Glycine + 0.003008 Zn2+ + 0.4991 L-Alanine + 0.2091 GTP + 0.3334 L-Lysine + 0.2342 L-Aspartate + 0.000223 GSH + 0.00376 Sulfate + 0.2874 L-Arginine + 0.1298 CTP + 0.2557 L-Glutamine + 0.2097 L-Serine + 0.000223 TPP + 0.003008 Cu2+ + 0.1493 L-Methionine + 0.1401 UTP + 0.004512 Ca2+ + 0.05523 L-Tryptophan + 0.18 L-Phenylalanine + 0.134 L-Tyrosine + 3.1e-05 Malonyl-CoA + 9.8e-05 Succinyl-CoA + 0.08899 L-Cysteine + 0.000223 Tetrahydrofolate + 0.004512 Cl- + 0.4378 L-Leucine + 0.02481 dATP + 0.03327 Putrescine + 0.0921 L-Histidine + 0.000223 5-10-Methylenetetrahydrofolate + 0.2148 L-Proline + 0.2342 L-Asparagine + 0.003008 Co2+ + 0.4119 L-Valine + 0.2465 L-Threonine + 0.000223 10-Formyltetrahydrofolate + 0.000223 Chorismate + 0.000223 Riboflavin + 0.02561 dGTP + 0.007519 Mg + 0.006744 Spermidine + 0.2823 L-Isoleucine + 0.000223 5-Methyltetrahydrofolate + 0.02561 dCTP + 0.02481 TTP + 0.000223 Siroheme + 5.5e-05 Bactoprenyl diphosphate + 0.006767 Fe2+ + 0.006767 fe3 + 0.001345 two linked disacharide tripeptide murein units (uncrosslinked, middle of chain) + 0.000605 two disacharide linked murein units, tripeptide crosslinked tetrapeptide (A2pm->D-ala) (middle of chain) + 0.005381 two linked disacharide tetrapeptide murein units (uncrosslinked, middle of chain) + 0.005448 two disacharide linked murein units, tetrapeptide corsslinked tetrapeptide (A2pm->D-ala) (middle of chain) + 0.000673 three disacharide linked murein units (tetrapeptide crosslinked tetrapeptide (A2pm->D-ala) & tetrapeptide corsslinked tetrapeptide (A2pm->D-ala)) (middle of chain) => 59.81 ADP + 58.8062 Phosphate + 0.7498 PPi + 59.81 H+ + Biomass